AGORA2 Oxalobacter formigenes OXCC13: Biotin metabolism
Organism: Oxalobacter formigenes OXCC13
16 reactions and 7 genes.
Reactions are grouped by the subsystem they have in other AGORA2 strains.

- L-alanine + H+ + Pimeloyl-CoA ⇌ 8-Amino-7-oxononanoate + CO2 + CoA in the cytoplasm. 8-amino-7-oxononanoate synthase (EC 2.3.1.47), no gene assigned.
- 8-Amino-7-oxononanoate + S-Adenosyl-L-methionine ⇌ S-Adenosyl-4-methylthio-2-oxobutanoate + 7,8-Diaminononanoate in the cytoplasm. adenosylmethionine-8-amino-7-oxononanoate transaminase (EC 2.6.1.62), encoded by 556269.4.751.peg.
- ATP + CO2 + 7,8-Diaminononanoate → ADP + Dethiobiotin + 3 H+ + phosphate in the cytoplasm. dethiobiotin synthase (EC 6.3.3.3), encoded by 556269.4.752.peg.
- S-Adenosyl-L-methionine + Dethiobiotin + Sulfur → Biotin + 5-Deoxyadenosine + H+ + L-methionine in the cytoplasm. Biotin synthase (EC 2.8.1.6), encoded by 556269.4.753.peg.
- L-alanine + H+ + Pimeloyl-ACP ⇌ 8-Amino-7-oxononanoate + acyl carrier protein + CO2 in the cytoplasm. 8-amino-7-oxononanoate synthase (pimeloyl-ACP) (EC 2.3.1.47), encoded by 556269.4.peg.2357.
- Holocarboxylase (biotin covalent bound to Lys residue of apoC) + ATP + Bicarbonate → ADP + Carboxybiotin-carboxyl-carrier protein + H+ + phosphate in the cytoplasm. biotin-carboxyl-carrier-protein:carbon-dioxide ligase (ADP-forming), encoded by 556269.4.peg.703 and 556269.4.peg.704.
- S-Adenosyl-L-methionine + Malonyl-CoA → S-Adenosyl-L-homocysteine + Malonyl-CoA methyl ester in the cytoplasm. Malonyl-CoA methyltransferase BioC (EC 2.1.1.197), no gene assigned.
- H+ + Malonyl-[acyl-carrier protein] + Malonyl-CoA methyl ester → 3-ketoglutaryl-ACP methyl ester + CO2 + CoA in the cytoplasm. Malonyl-CoA condensation catalyzed by FabH, no gene assigned.
- 3-ketoglutaryl-ACP methyl ester + H+ + NADPH → 3-hydroxyglutaryl-ACP methyl ester + NADP+ in the cytoplasm. 3-ketoacyl-ACP-reductase (FabG), no gene assigned.
- 3-hydroxyglutaryl-ACP methyl ester → Enoylglutaryl-ACP methyl ester + H2O in the cytoplasm. 3-hydroxyacyl-ACP-dehydratase (FabZ), no gene assigned.
- Enoylglutaryl-ACP methyl ester + H+ + NADPH → Glutaryl-ACP methyl ester + NADP+ in the cytoplasm. Enoyl-ACP-reductase (FabI), no gene assigned.
- Glutaryl-ACP methyl ester + H+ + Malonyl-[acyl-carrier protein] → 3-ketopimeloyl-ACP methyl ester + acyl carrier protein + CO2 in the cytoplasm. Glutaryl-ACP condensation catalyzed by FabB or FabF, no gene assigned.
- 3-ketopimeloyl-ACP methyl ester + H+ + NADPH → 3-hydroxypimeloyl-ACP methyl ester + NADP+ in the cytoplasm. 3-ketoacyl-ACP-reductase (FabG), no gene assigned.
- 3-hydroxypimeloyl-ACP methyl ester → Enoylpimeloyl-ACP methyl ester + H2O in the cytoplasm. 3-hydroxyacyl-ACP-dehydratase (FabZ), no gene assigned.
- Enoylpimeloyl-ACP methyl ester + H+ + NADPH → NADP+ + Pimeloyl-ACP methyl ester in the cytoplasm. Enoyl-ACP-reductase (FabI), no gene assigned.
- H2O + Pimeloyl-ACP methyl ester → H+ + methanol + Pimeloyl-ACP in the cytoplasm. Cleavage of ester from pimeloyl-ACP methyl ester (BioH) (EC 3.1.1.85), encoded by 556269.4.2358_4.peg.

Genes: 556269.4.751.peg, 556269.4.peg.2357, 556269.4.peg.703, 556269.4.peg.704, 556269.4.753.peg, 556269.4.752.peg, 556269.4.2358_4.peg